Organism: Arabidopsis thaliana

Receptors in cell-cell communication lists:
CalS7: listed by PlantPhoneDB; from STRING

Ligand: SUS6
Protein name: Sucrose synthase 6